Phospholipid metabolism in Trypanosoma cruzi strain CL Brener

Class: Lipid metabolism. Proteins placed by automatic annotation (unreviewed entries).

Other members. Genes: Tc00.1047053510323.80 (Q4D9B4), Tc00.1047053508153.230 (Q4E667)
